Fatty acid biosynthesis in Microbacterium telephonicum

Class: Lipid metabolism. Proteins placed by automatic annotation (unreviewed entries).

Member: beta-ketoacyl-[acyl-carrier-protein] synthase III (EC 2.3.1.180). Genes: fabH (C7474_1638, A0A498C1T5)
  malonyl-[ACP] + acetyl-CoA + H(+) = 3-oxobutanoyl-[ACP] + CO2 + CoA [RHEA:12080]
Other members. Genes: acpP (C7474_1639, A0A498C2P8)
